A KEGG organism pathway
Organism: Tessaracoccus flavescens (Prokaryotes > Bacteria > Actinomycetota > Tessaracoccus)
Genes are placed on KEGG's reference pathway by orthology. The organism may not use every step.

[Reaction sequence 1]
1. IMP => Xanthosine 5'-phosphate. IMP + NAD+ + H2O <=> Xanthosine 5'-phosphate + NADH + H+ (R01130, EC 1.1.1.205). Catalysed by IMP dehydrogenase: BW733_13045, BW733_13050.
2. Xanthosine 5'-phosphate => GMP. ATP + Xanthosine 5'-phosphate + Ammonia <=> AMP + Diphosphate + GMP (R01230, EC 6.3.5.2). Catalysed by GMP synthase (glutamine-hydrolysing): BW733_15535, BW733_13100. Alternatively: ATP + Xanthosine 5'-phosphate + L-Glutamine + H2O <=> AMP + Diphosphate + GMP + L-Glutamate (R01231, EC 6.3.5.2). Catalysed by GMP synthase (glutamine-hydrolysing): BW733_15535, BW733_13100.
3. GMP <=> GDP. ATP + GMP <=> ADP + GDP (R00332, EC 2.7.4.8). Catalysed by guanylate kinase: BW733_16455.
4. GDP <=> GTP. ATP + GDP <=> ADP + GTP (R00330, EC 2.7.4.6). Catalysed by nucleoside-diphosphate kinase: BW733_14225.

[Reaction sequence 2]
1. IMP => N6-(1,2-Dicarboxyethyl)-AMP. GTP + IMP + L-Aspartate <=> GDP + Orthophosphate + N6-(1,2-Dicarboxyethyl)-AMP (R01135, EC 6.3.4.4). Catalysed by adenylosuccinate synthase: BW733_04355.
2. N6-(1,2-Dicarboxyethyl)-AMP => AMP. N6-(1,2-Dicarboxyethyl)-AMP <=> Fumarate + AMP (R01083, EC 4.3.2.2). Catalysed by adenylosuccinate lyase: BW733_04235.
3. AMP <=> ADP. ATP + AMP <=> 2 ADP (R00127, EC 2.7.4.3). Catalysed by adenylate kinase: BW733_02940.
4. ADP <=> ATP. ATP + NDP <=> ADP + Nucleoside triphosphate (R00331, EC 2.7.4.6). Catalysed by nucleoside-diphosphate kinase: BW733_14225.

[Reaction sequence 3]
1. ADP => dADP. dADP + Thioredoxin disulfide + H2O <=> Thioredoxin + ADP (R02017, EC 1.17.4.1). Catalysed by ribonucleoside-diphosphate reductase alpha chain: BW733_15360, BW733_11900; ribonucleoside-diphosphate reductase beta chain: BW733_11905.
2. dADP <=> dATP. ATP + dADP <=> ADP + dATP (R01137, EC 2.7.4.6). Catalysed by nucleoside-diphosphate kinase: BW733_14225.
3. New starting compound: GDP => dGDP. dGDP + Thioredoxin disulfide + H2O <=> GDP + Thioredoxin (R02019, EC 1.17.4.1). Catalysed by ribonucleoside-diphosphate reductase alpha chain: BW733_15360, BW733_11900; ribonucleoside-diphosphate reductase beta chain: BW733_11905.
4. dGDP <=> dGTP. ATP + dGDP <=> ADP + dGTP (R01857, EC 2.7.4.6). Catalysed by nucleoside-diphosphate kinase: BW733_14225.
5. New starting compound: CDP => dCDP. dCDP + Thioredoxin disulfide + H2O <=> Thioredoxin + CDP (R02024, EC 1.17.4.1). Catalysed by ribonucleoside-diphosphate reductase alpha chain: BW733_15360, BW733_11900; ribonucleoside-diphosphate reductase beta chain: BW733_11905.
6. dCDP => dCTP. ATP + dCDP <=> ADP + dCTP (R02326, EC 2.7.4.6). Catalysed by nucleoside-diphosphate kinase: BW733_14225.
7. New starting compound: UDP => dUDP. dUDP + Thioredoxin disulfide + H2O <=> Thioredoxin + UDP (R02018, EC 1.17.4.1). Catalysed by ribonucleoside-diphosphate reductase alpha chain: BW733_15360, BW733_11900; ribonucleoside-diphosphate reductase beta chain: BW733_11905.
8. dUDP => dUTP. ATP + dUDP <=> ADP + dUTP (R02331, EC 2.7.4.6). Catalysed by nucleoside-diphosphate kinase: BW733_14225.

[Reaction sequence 4 (genes listed for only part of it)]
1. 5-Phospho-alpha-D-ribose 1-diphosphate + L-Glutamine => 5-Phosphoribosylamine. 5-Phosphoribosylamine + Diphosphate + L-Glutamate <=> L-Glutamine + 5-Phospho-alpha-D-ribose 1-diphosphate + H2O (R01072, EC 2.4.2.14). Catalysed by amidophosphoribosyltransferase: BW733_04020.
2. 5-Phosphoribosylamine => 5'-Phosphoribosylglycinamide. ATP + 5-Phosphoribosylamine + Glycine <=> ADP + Orthophosphate + 5'-Phosphoribosylglycinamide (R04144, EC 6.3.4.13). Catalysed by phosphoribosylamine---glycine ligase: BW733_04315.
3. 5'-Phosphoribosylglycinamide => 5'-Phosphoribosyl-N-formylglycinamide. 10-Formyltetrahydrofolate + 5'-Phosphoribosylglycinamide <=> Tetrahydrofolate + 5'-Phosphoribosyl-N-formylglycinamide (R04325, EC 2.1.2.2). Catalysed by phosphoribosylglycinamide formyltransferase 1: BW733_13175.
4. 5'-Phosphoribosyl-N-formylglycinamide => 2-(Formamido)-N1-(5'-phosphoribosyl)acetamidine. Reaction R04463. No gene is listed for this step.
5. 2-(Formamido)-N1-(5'-phosphoribosyl)acetamidine => Aminoimidazole ribotide. ATP + 2-(Formamido)-N1-(5'-phosphoribosyl)acetamidine <=> ADP + Orthophosphate + Aminoimidazole ribotide (R04208, EC 6.3.3.1). Catalysed by phosphoribosylformylglycinamidine cyclo-ligase: BW733_04015.
6. Aminoimidazole ribotide => 5-Carboxyamino-1-(5-phospho-D-ribosyl)imidazole. ATP + Aminoimidazole ribotide + HCO3- <=> ADP + Orthophosphate + 5-Carboxyamino-1-(5-phospho-D-ribosyl)imidazole (R07404, EC 6.3.4.18). Catalysed by 5-(carboxyamino)imidazole ribonucleotide synthase: BW733_13490.
7. 5-Carboxyamino-1-(5-phospho-D-ribosyl)imidazole <=> 1-(5-Phospho-D-ribosyl)-5-amino-4-imidazolecarboxylate (R07405, EC 5.4.99.18). Catalysed by 5-(carboxyamino)imidazole ribonucleotide mutase: BW733_13495.
8. 1-(5-Phospho-D-ribosyl)-5-amino-4-imidazolecarboxylate <=> 1-(5'-Phosphoribosyl)-5-amino-4-(N-succinocarboxamide)-imidazole. Reaction R04591. No gene is listed for this step.
9. 1-(5'-Phosphoribosyl)-5-amino-4-(N-succinocarboxamide)-imidazole <=> 1-(5'-Phosphoribosyl)-5-amino-4-imidazolecarboxamide. 1-(5'-Phosphoribosyl)-5-amino-4-(N-succinocarboxamide)-imidazole <=> Fumarate + 1-(5'-Phosphoribosyl)-5-amino-4-imidazolecarboxamide (R04559, EC 4.3.2.2). Catalysed by adenylosuccinate lyase: BW733_04235.
10. 1-(5'-Phosphoribosyl)-5-amino-4-imidazolecarboxamide => 1-(5'-Phosphoribosyl)-5-formamido-4-imidazolecarboxamide. 10-Formyltetrahydrofolate + 1-(5'-Phosphoribosyl)-5-amino-4-imidazolecarboxamide <=> Tetrahydrofolate + 1-(5'-Phosphoribosyl)-5-formamido-4-imidazolecarboxamide (R04560, EC 2.1.2.3). Catalysed by phosphoribosylaminoimidazolecarboxamide formyltransferase / IMP cyclohydrolase: BW733_13180.
11. 1-(5'-Phosphoribosyl)-5-formamido-4-imidazolecarboxamide <=> IMP. IMP + H2O <=> 1-(5'-Phosphoribosyl)-5-formamido-4-imidazolecarboxamide (R01127, EC 3.5.4.10). Catalysed by phosphoribosylaminoimidazolecarboxamide formyltransferase / IMP cyclohydrolase: BW733_13180.

[Reaction sequence 5 (genes listed for only part of it)]
1. AMP => IMP. Reaction R00181. No gene is listed for this step.
2. IMP => Inosine. IMP + H2O <=> Inosine + Orthophosphate (R01126, EC 3.1.3.5). Catalysed by 5'-nucleotidase: BW733_10300, BW733_06475.
3. From the substrate of step 1: AMP => Adenosine. AMP + H2O <=> Adenosine + Orthophosphate (R00183, EC 3.1.3.5). Catalysed by 5'-nucleotidase: BW733_10300, BW733_06475.
4. Adenosine => Inosine. Adenosine + H2O <=> Inosine + Ammonia (R01560, EC 3.5.4.4). Catalysed by adenosine deaminase: BW733_13295.
5. Inosine <=> Hypoxanthine. Inosine + Orthophosphate <=> Hypoxanthine + alpha-D-Ribose 1-phosphate (R01863, EC 2.4.2.1). Catalysed by purine-nucleoside phosphorylase: BW733_13405; purine-nucleoside phosphorylase: BW733_03470.
6. Hypoxanthine => Xanthine. Reaction R01768 or R01769. No gene is listed for this step.
7. Xanthine => Urate. Reaction R02103 or R02107. No gene is listed for this step.

[Reaction sequence 6 (genes listed for only part of it)]
1. GMP => Guanosine. GMP + H2O <=> Guanosine + Orthophosphate (R01227, EC 3.1.3.5). Catalysed by 5'-nucleotidase: BW733_10300, BW733_06475.
2. Guanosine <=> Guanine. Guanosine + Orthophosphate <=> Guanine + alpha-D-Ribose 1-phosphate (R02147, EC 2.4.2.1). Catalysed by purine-nucleoside phosphorylase: BW733_13405; purine-nucleoside phosphorylase: BW733_03470.
3. Guanine => Xanthine. Reaction R01676. No gene is listed for this step.
4. Xanthine => Urate. Reaction R02103 or R02107. No gene is listed for this step.

[Further reactions]
- D-Ribose 5-phosphate => 5-Phospho-alpha-D-ribose 1-diphosphate. ATP + D-Ribose 5-phosphate <=> AMP + 5-Phospho-alpha-D-ribose 1-diphosphate (R01049, EC 2.7.6.1). Catalysed by ribose-phosphate pyrophosphokinase: BW733_11745, BW733_09260.
- 1-(5'-Phosphoribosyl)-5-amino-4-imidazolecarboxamide <=> 5-Amino-4-imidazolecarboxyamide. 1-(5'-Phosphoribosyl)-5-amino-4-imidazolecarboxamide + Diphosphate <=> 5-Amino-4-imidazolecarboxyamide + 5-Phospho-alpha-D-ribose 1-diphosphate (R04378, EC 2.4.2.7). Catalysed by adenine phosphoribosyltransferase: BW733_16245.
- Hypoxanthine => IMP. IMP + Diphosphate <=> Hypoxanthine + 5-Phospho-alpha-D-ribose 1-diphosphate (R01132, EC 2.4.2.8). Catalysed by hypoxanthine phosphoribosyltransferase: BW733_04760.
- Adenine <=> Deoxyadenosine. Deoxyadenosine + Orthophosphate <=> Adenine + 2-Deoxy-D-ribose 1-phosphate (R02557, EC 2.4.2.1). Catalysed by purine-nucleoside phosphorylase: BW733_13405; purine-nucleoside phosphorylase: BW733_03470.
- dAMP <=> dADP. ATP + dAMP <=> ADP + dADP (R01547, EC 2.7.4.3). Catalysed by adenylate kinase: BW733_02940.
- dAMP <=> Deoxyadenosine. dAMP + H2O <=> Deoxyadenosine + Orthophosphate (R02088, EC 3.1.3.5). Catalysed by 5'-nucleotidase: BW733_10300, BW733_06475.
- Deoxyadenosine => Deoxyinosine. Deoxyadenosine + H2O <=> Deoxyinosine + Ammonia (R02556, EC 3.5.4.4). Catalysed by adenosine deaminase: BW733_13295.
- Deoxyinosine <=> Hypoxanthine. Deoxyinosine + Orthophosphate <=> Hypoxanthine + 2-Deoxy-D-ribose 1-phosphate (R02748, EC 2.4.2.1). Catalysed by purine-nucleoside phosphorylase: BW733_13405; purine-nucleoside phosphorylase: BW733_03470.
- AMP <=> Adenine. AMP + Diphosphate <=> Adenine + 5-Phospho-alpha-D-ribose 1-diphosphate (R00190, EC 2.4.2.7). Catalysed by adenine phosphoribosyltransferase: BW733_16245.
- Inosine => Hypoxanthine. Inosine + H2O <=> Hypoxanthine + D-Ribose (R01770, EC 3.2.2.2). Catalysed by inosine/uridine nucleosidase: rihB (BW733_16375).
- Adenosine <=> Adenine. Adenosine + Orthophosphate <=> Adenine + alpha-D-Ribose 1-phosphate (R01561, EC 2.4.2.1). Catalysed by purine-nucleoside phosphorylase: BW733_13405; purine-nucleoside phosphorylase: BW733_03470.
- Xanthine => Xanthosine 5'-phosphate. Xanthosine 5'-phosphate + Diphosphate <=> Xanthine + 5-Phospho-alpha-D-ribose 1-diphosphate (R02142, EC 2.4.2.8). Catalysed by hypoxanthine phosphoribosyltransferase: BW733_04760.
- Xanthosine 5'-phosphate => Xanthosine. Xanthosine 5'-phosphate + H2O <=> Xanthosine + Orthophosphate (R02719, EC 3.1.3.5). Catalysed by 5'-nucleotidase: BW733_10300, BW733_06475.
- Xanthosine <=> Xanthine. Xanthosine + Orthophosphate <=> Xanthine + alpha-D-Ribose 1-phosphate (R02297, EC 2.4.2.1). Catalysed by purine-nucleoside phosphorylase: BW733_13405; purine-nucleoside phosphorylase: BW733_03470.
- ADP => P1,P4-Bis(5'-adenosyl)tetraphosphate. ADP + ATP <=> Orthophosphate + P1,P4-Bis(5'-adenosyl)tetraphosphate (R00126, EC 2.7.7.53). Catalysed by ATP adenylyltransferase: BW733_17170.
- GMP => IMP. IMP + Ammonia + NADP+ <=> GMP + NADPH + H+ (R01134, EC 1.7.1.7). Catalysed by GMP reductase: BW733_02390.
- Guanine => GMP. GMP + Diphosphate <=> Guanine + 5-Phospho-alpha-D-ribose 1-diphosphate (R01229, EC 2.4.2.8). Catalysed by hypoxanthine phosphoribosyltransferase: BW733_04760.
- dGTP => dGMP. dGTP + H2O <=> dGMP + Diphosphate (R01855, EC 3.6.1.-). Catalysed by XTP/dITP diphosphohydrolase: BW733_13675.
- dGMP <=> Deoxyguanosine. dGMP + H2O <=> Deoxyguanosine + Orthophosphate (R01968, EC 3.1.3.5). Catalysed by 5'-nucleotidase: BW733_10300, BW733_06475.
- dGMP <=> dGDP. ATP + dGMP <=> ADP + dGDP (R02090, EC 2.7.4.8). Catalysed by guanylate kinase: BW733_16455.
- N6-Succino-2-amino-2'-deoxyadenylate => dZMP. N6-Succino-2-amino-2'-deoxyadenylate <=> dZMP + Fumarate (R12851, EC 4.3.2.2). Catalysed by adenylosuccinate lyase: BW733_04235.
- dZMP => dZDP. dZMP + ATP <=> dZDP + ADP (R12852, EC 2.7.4.8). Catalysed by guanylate kinase: BW733_16455.
- dZDP => dZTP. dZDP + ATP <=> dZTP + ADP (R12853, EC 2.7.4.6). Catalysed by nucleoside-diphosphate kinase: BW733_14225.
- Deoxyguanosine <=> Guanine. Deoxyguanosine + Orthophosphate <=> Guanine + 2-Deoxy-D-ribose 1-phosphate (R01969, EC 2.4.2.1). Catalysed by purine-nucleoside phosphorylase: BW733_13405; purine-nucleoside phosphorylase: BW733_03470.
- dGTP => Deoxyguanosine. dGTP + H2O <=> Deoxyguanosine + Triphosphate (R01856, EC 3.1.5.1). Catalysed by dGTPase: BW733_00400.
- GTP => Guanosine 3'-diphosphate 5'-triphosphate. ATP + GTP <=> AMP + Guanosine 3'-diphosphate 5'-triphosphate (R00429, EC 2.7.6.5). Catalysed by GTP diphosphokinase / guanosine-3',5'-bis(diphosphate) 3'-diphosphatase: BW733_16255; GTP pyrophosphokinase: BW733_05475.
- Guanosine 3'-diphosphate 5'-triphosphate <=> Guanosine 3',5'-bis(diphosphate). Guanosine 3'-diphosphate 5'-triphosphate + H2O <=> Guanosine 3',5'-bis(diphosphate) + Orthophosphate (R03409, EC 3.6.1.11, 3.6.1.40). Catalysed by exopolyphosphatase / guanosine-5'-triphosphate,3'-diphosphate pyrophosphatase: BW733_11870.
- Guanosine 3',5'-bis(diphosphate) <=> GDP. Guanosine 3',5'-bis(diphosphate) + H2O <=> GDP + Diphosphate (R00336, EC 3.1.7.2). Catalysed by GTP diphosphokinase / guanosine-3',5'-bis(diphosphate) 3'-diphosphatase: BW733_16255.
- IDP <=> ITP. ATP + IDP <=> ADP + ITP (R00722, EC 2.7.4.6). Catalysed by nucleoside-diphosphate kinase: BW733_14225.
- ITP => IMP. ITP + H2O <=> IMP + Diphosphate (R00720, EC 3.6.1.66). Catalysed by XTP/dITP diphosphohydrolase: BW733_13675.
- ADP-ribose => D-Ribose 5-phosphate. ADP-ribose + H2O <=> AMP + D-Ribose 5-phosphate (R01054, EC 3.6.1.13, 3.6.1.-). Catalysed by ADP-ribose diphosphatase: BW733_04225.
- alpha-D-Ribose 1-phosphate <=> D-Ribose 5-phosphate (R01057, EC 5.4.2.2). Catalysed by phosphoglucomutase: BW733_15945.
- XTP => Xanthosine 5'-phosphate. XTP + H2O <=> Xanthosine 5'-phosphate + Diphosphate (R02720, EC 3.6.1.66). Catalysed by XTP/dITP diphosphohydrolase: BW733_13675.
- dIDP <=> dITP. ATP + dIDP <=> ADP + dITP (R03530, EC 2.7.4.6). Catalysed by nucleoside-diphosphate kinase: BW733_14225.
- dITP => 2'-Deoxyinosine 5'-phosphate. dITP + H2O <=> 2'-Deoxyinosine 5'-phosphate + Diphosphate (R03531, EC 3.6.1.66). Catalysed by XTP/dITP diphosphohydrolase: BW733_13675.
- Adenylyl sulfate => P1,P4-Bis(5'-adenosyl)tetraphosphate. Adenylyl sulfate + ATP <=> Sulfate + P1,P4-Bis(5'-adenosyl)tetraphosphate (R01618, EC 2.7.7.53). Catalysed by ATP adenylyltransferase: BW733_17170.

Name of this pathway: Purine metabolism - Tessaracoccus flavescens
KEGG pathway tfa00230
Class: Metabolism > Nucleotide metabolism

[Modules complete in this genome]
- Adenine ribonucleotide biosynthesis, IMP => ADP,ATP (M00049)
- Guanine ribonucleotide biosynthesis, IMP => GDP,GTP (M00050)
- Deoxyribonucleotide biosynthesis, ADP/GDP/CDP/UDP => dATP/dGTP/dCTP/dUTP (M00053)
- PRPP biosynthesis, ribose-5P => PRPP (M00005)
